Dimethylallyl diphosphate biosynthesis in Candidatus Erwinia haradaeae

Class: Isoprenoid biosynthesis. Proteins placed by automatic annotation (unreviewed entries).

Sub-pathway: dimethylallyl diphosphate from (2E)-4-hydroxy-3-methylbutenyl diphosphate
Step 1 of 1: 4-hydroxy-3-methylbut-2-enyl diphosphate reductase (EC 1.17.7.4). Genes: ispH (ERCIPSTX3056_468, A0A451DKF9)
  isopentenyl diphosphate + 2 oxidized [2Fe-2S]-[ferredoxin] + H2O = (2E)-4-hydroxy-3-methylbut-2-enyl diphosphate + 2 reduced [2Fe-2S]-[ferredoxin] + 2 H(+) [RHEA:24488]
  dimethylallyl diphosphate + 2 oxidized [2Fe-2S]-[ferredoxin] + H2O = (2E)-4-hydroxy-3-methylbut-2-enyl diphosphate + 2 reduced [2Fe-2S]-[ferredoxin] + 2 H(+) [RHEA:24825]
